Organism: Thermovenabulum gondwanense. Proteins placed by automatic annotation (unreviewed entries).

Member: ribonucleoside-diphosphate reductase (EC 1.17.4.1). Genes: nrdZ (ATZ99_06600, A0A161QD38)
  a 2'-deoxyribonucleoside 5'-diphosphate + [thioredoxin]-disulfide + H2O = a ribonucleoside 5'-diphosphate + [thioredoxin]-dithiol [RHEA:23252]

Pathway: DNA replication (genetic information processing) in Thermovenabulum gondwanense.
